One subsystem of EMBL GEMs Tsukamurella tyrosinosolvens DSM 44234, a genome-scale metabolic model of Tsukamurella tyrosinosolvens DSM 44234: 35 reactions and 23 genes.
The model file names no subsystems; reactions are grouped by the subsystem or pathway that their identifiers have in BiGG, VMH, KEGG or MetaCyc, so a group may be only a fragment of its pathway.

reaction | equation | compartment | EC | gene rule | PMID
Arsenate reductase | Arsenate + 2 Reduced glutathione -> Arsenite + Oxidized glutathione + H2O | cytosol | 1.20.4.1 | arsC | -
FMNH2-dependent monooxygenase | Reduced FMN + Isethionic acid + O2 -> FMN + Glycolaldehyde + H+ + H2O + Sulfite | cytosol | 1.14.14.5 | WP_074850458.1 | -
FMNH2-dependent monooxygenase (methanesulfonate) | Reduced FMN + Methanesulfonate + O2 -> Formaldehyde + FMN + H+ + H2O + Sulfite | cytosol | 1.14.14.5 | WP_074850458.1 | -
FMNH2-dependent monooxygenase (ethanesulfonate) | Ethanesulfonate + Reduced FMN + O2 -> Acetaldehyde + FMN + H+ + H2O + Sulfite | cytosol | - | WP_074850458.1 | -
FMNH2-dependent monooxygenase (butanesulfonate) | Butanesulfonate + Reduced FMN + O2 -> Butanal + FMN + H+ + H2O + Sulfite | cytosol | 1.14.14.5 | WP_074850458.1 | -
FMNH2-dependent monooxygenase (sulfoacetate) | Reduced FMN + O2 + Sulfoacetate -> FMN + Glyoxylate + H+ + H2O + Sulfite | cytosol | - | WP_074850458.1 | -
Iron (II) transport via ABC system (periplasm) | ATP [cytosol] + H2O [cytosol] + Fe2+ [periplasm] -> ADP [cytosol] + Fe2+ [cytosol] + H+ [cytosol] + Phosphate [cytosol] | several | - | WP_068523202.1 or WP_068741582.1 | -
Iron (II) transport in via proton symport (periplasm) | Fe2+ [periplasm] + H+ [periplasm] -> Fe2+ [cytosol] + H+ [cytosol] | several | - | WP_082791295.1 | -
Enterochelin transport (secretion periplasm) | Enterochelin [periplasm] + H+ [periplasm] -> H+ [cytosol] + Enterochelin [extracellular space] | several | - | - | -
Ferroxidase | 4 Fe2+ + 4 H+ + O2 -> 4 Fe3+ + 2 H2O | periplasm | 1.16.3.1 | WP_068739539.1 | -
Magnesium (Mg+2) ABC transporter (ubtake, periplasm) | ATP [cytosol] + H2O [cytosol] + Magnesium [periplasm] -> ADP [cytosol] + H+ [cytosol] + Magnesium [cytosol] + Phosphate [cytosol] | several | 3.6.3.2 | ABUE39_RS03665 or WP_068741135.1 or WP_068741172.1 | -
Manganese (Mn+2) transport out via proton antiport (periplasm) | Mn2+ [cytosol] + H+ [periplasm] -> H+ [cytosol] + Mn2+ [periplasm] | several | - | ABUE39_RS17725 or WP_068741112.1 | -
Sodium proton antiporter (H:NA is 2) (periplasm) | Sodium [cytosol] + 2 H+ [periplasm] -> 2 H+ [cytosol] + Sodium [periplasm] | several | - | WP_068742370.1 | -
Sodium transport out via proton antiport (cytoplasm to periplasm) | Sodium [cytosol] + H+ [periplasm] -> H+ [cytosol] + Sodium [periplasm] | several | - | WP_068740078.1 or WP_068742245.1 | -
Ammonia reversible transport (periplasm) | Ammonium [periplasm] <-> Ammonium [cytosol] | several | - | none (spontaneous) | -
O2 transport via diffusion (periplasm) | O2 [periplasm] <-> O2 [cytosol] | several | - | none (spontaneous) | -
Salmochelin S4 Fe III transport via ABC system periplasm | ATP [cytosol] + H2O [cytosol] + Salmochelin-S4-Fe-III [periplasm] -> ADP [cytosol] + H+ [cytosol] + Phosphate [cytosol] + Salmochelin-S4-Fe-III [cytosol] | several | - | ABUE39_RS20910 and ABUE39_RS21245 and ABUE39_RS21255 and WP_068741379.1 | -
Salmochelin S4 Fe III reduction Fe III unloading | Reduced riboflavin + 2 Salmochelin-S4-Fe-III -> 2 Fe2+ + 2 H+ + Riboflavin + 2 Salmochelin-S4 | cytosol | - | - | -
Salmochelin S4 transport secretion periplasm | H+ [periplasm] + Salmochelin-S4 [periplasm] -> H+ [cytosol] + Salmochelin-S4 [extracellular space] | several | - | - | -
Cadmium (Cd+2) ABC transporter (periplasm) | ATP [cytosol] + Cadmium [cytosol] + H2O [cytosol] -> ADP [cytosol] + H+ [cytosol] + Phosphate [cytosol] + Cadmium [periplasm] | several | 3.6.3.46 | ABUE39_RS24185 | -
Cadmium (+2) transport in via permease (no H+) | Cadmium [periplasm] -> Cadmium [cytosol] | several | - | - | -
Cadmium (Cd+2) transport out via proton antiport (periplasm) | Cadmium [cytosol] + H+ [periplasm] -> H+ [cytosol] + Cadmium [periplasm] | several | - | ABUE39_RS17725 or WP_068741112.1 | -
Cobalt (Co+2) ABC transporter (periplasm) | ATP [cytosol] + Co2+ [cytosol] + H2O [cytosol] -> ADP [cytosol] + H+ [cytosol] + Phosphate [cytosol] + Co2+ [periplasm] | several | - | ABUE39_RS24185 or WP_068742459.1 | -
Cobalt II transport via ABC system periplasm I | ATP [cytosol] + H2O [cytosol] + Co2+ [periplasm] -> ADP [cytosol] + Co2+ [cytosol] + H+ [cytosol] + Phosphate [cytosol] | several | - | - | -
Cobalt (Co+2) transport out via proton antiport (periplasm) | Co2+ [cytosol] + H+ [periplasm] -> H+ [cytosol] + Co2+ [periplasm] | several | - | ABUE39_RS17725 or WP_068741112.1 | -
Copper (Cu+2) ABC transporter (periplasm) | ATP [cytosol] + Cu2+ [cytosol] + H2O [cytosol] -> ADP [cytosol] + H+ [cytosol] + Phosphate [cytosol] + Cu2+ [periplasm] | several | 3.6.3.4 | ABUE39_RS24185 | -
Copper transport in via permease (no H+) | Cu2+ [periplasm] -> Cu2+ [cytosol] | several | - | - | -
Potassium transport in via proton symport (periplasm) | H+ [periplasm] + Potassium [periplasm] -> H+ [cytosol] + Potassium [cytosol] | several | - | ABUE39_RS17965 | -
Potassium transport out via proton antiport (periplasm) | Potassium [cytosol] + H+ [periplasm] -> H+ [cytosol] + Potassium [periplasm] | several | - | ABUE39_RS14530 or ABUE39_RS17965 or WP_068740078.1 or WP_068742245.1 | -
Nickle (Ni+2) ABC transporter (periplasm) | ATP [cytosol] + H2O [cytosol] + Nickel [cytosol] -> ADP [cytosol] + H+ [cytosol] + Phosphate [cytosol] + Nickel [periplasm] | several | 3.6.3.24 | ABUE39_RS24185 | -
Nickel transport via ABC system (uptake, periplasm) | ATP [cytosol] + H2O [cytosol] + Nickel [periplasm] -> ADP [cytosol] + H+ [cytosol] + Nickel [cytosol] + Phosphate [cytosol] | several | 3.6.3.24 | WP_068741172.1 | -
Nickle (Ni+2) transport out via proton antiport (periplasm) | Nickel [cytosol] + H+ [periplasm] -> H+ [cytosol] + Nickel [periplasm] | several | - | ABUE39_RS17725 or WP_068741112.1 | -
Zinc (Zn+2) ABC transporter, efflux (periplasm) | ATP [cytosol] + H2O [cytosol] + Zinc [cytosol] -> ADP [cytosol] + H+ [cytosol] + Phosphate [cytosol] + Zinc [periplasm] | several | 3.6.3.5 | ABUE39_RS24185 or WP_068568394.1 | -
Zinc transport in via permease (no H+) | Zinc [periplasm] -> Zinc [cytosol] | several | - | - | -
Zinc (Zn+2) transport out via proton antiport (periplasm) | Zinc [cytosol] + H+ [periplasm] -> H+ [cytosol] + Zinc [periplasm] | several | - | ABUE39_RS17725 or WP_068741112.1 | -

Subsystem: Inorganic Ion Transport and Metabolism